Glutathione metabolism in Spathaspora passalidarum NRRL Y-27907

Class: Sulfur metabolism. Proteins placed by automatic annotation (unreviewed entries).

Member: glutathione gamma-glutamate hydrolase (EC 3.4.19.13); gamma-glutamyltransferase (EC 2.3.2.2). Genes: SPAPADRAFT_57841 (G3AEL2)
  glutathione + H2O = L-cysteinylglycine + L-glutamate [RHEA:28807]
  an S-substituted glutathione + H2O = an S-substituted L-cysteinylglycine + L-glutamate [RHEA:59468]
  an N-terminal (5-L-glutamyl)-[peptide] + an alpha-amino acid = 5-L-glutamyl amino acid + an N-terminal L-alpha-aminoacyl-[peptide] [RHEA:23904]
